Pathway: Carbapenem biosynthesis - Aquabacter sp. L1I39
KEGG pathway aqi00332
Organism: Aquabacter sp. L1I39 (Prokaryotes > Bacteria > Alphaproteobacteria > Aquabacter)
Projected from a reference pathway through KEGG orthologs, so not all of it need apply to this organism.
Class: Metabolism > Biosynthesis of other secondary metabolites

Carbapenems are broad-spectrum beta-lactam antibiotics, which are often considered as the antibiotics of last resort. A naturally occurring carbapenem, thienamycin, was first discovered in Streptomyces cattleya. This diagram shows how a simple carbapenem, carbapenem-3-carboxylate, is synthesized from malonyl-CoA and pyrroline-5-carboxylate. For structurally complex carbapenems, such as thienamycin, olivanic acid, epi-thienamycin and carbapenems of the OA-6129 group, uncertainty remains about the mechanism and timing for the inversion of the C-5 carbapenam bridgehead, the desaturation of the C-2/C-3 bond and the attachment of the C-2 and C-6 side chains.

Reactions
  L-Glutamate => L-Glutamyl 5-phosphate. ATP + L-Glutamate <=> ADP + L-Glutamyl 5-phosphate (R00239, EC 2.7.2.11). Catalysed by glutamate 5-kinase: J5J86_14360.
  L-Glutamyl 5-phosphate => L-Glutamate 5-semialdehyde. L-Glutamate 5-semialdehyde + Orthophosphate + NADP+ <=> L-Glutamyl 5-phosphate + NADPH + H+ (R03313, EC 1.2.1.41). Catalysed by glutamate-5-semialdehyde dehydrogenase: J5J86_14370.
